Fructose and mannose metabolism in Bacteroidales bacterium CF
Subsystem of KBase model GCF_000473305.1, a genome-scale metabolic model of Bacteroidales bacterium CF. It holds 4 reactions and 5 genes.
The model file names no subsystems; reactions are grouped by the subsystem or pathway that their identifiers have in BiGG, VMH, KEGG or MetaCyc, so a group may be only a fragment of its pathway.

1. D-Fructose 1-phosphate D-glyceraldehyde-3-phosphate-lyase (rxn01870_c0), EC 4.1.2.13
   D-fructose-1-phosphate ⇌ Glycerone-phosphate + D-Glyceraldehyde  (cytosol)
   Genes: BRDCF_RS04015

2. D-Mannitol:NAD+ 2-oxidoreductase (rxn00629_c0), EC 1.1.1.11, 1.1.1.124, 1.1.1.138
   NAD + D-Mannitol ⇌ NADH + H+ + D-Fructose  (cytosol)
   Genes: BRDCF_RS11135

3. D-Mannose 6-phosphate 1,6-phosphomutase (rxn01329_c0), EC 5.4.2.8
   D-mannose-6-phosphate ⇌ D-Mannose1-phosphate  (cytosol)
   Genes: BRDCF_RS06095 and BRDCF_RS01470

4. GDP:D-mannose-1-phosphate guanylyltransferase (rxn00640_c0), EC 2.7.7.22
   GDP + D-Mannose1-phosphate ⇌ Phosphate + GDP-mannose  (cytosol)
   Genes: BRDCF_RS10250

Genes: BRDCF_RS04015, BRDCF_RS10250, BRDCF_RS11135, BRDCF_RS06095, BRDCF_RS01470